A KEGG organism pathway
Organism: Sandaracinobacteroides saxicola (Prokaryotes > Bacteria > Alphaproteobacteria > Sandaracinobacteroides)
Projected from a reference pathway through KEGG orthologs, so not all of it need apply to this organism.

Reaction sequence 1 (genes listed for only part of it):
(1) L-Glutamate => 4-Aminobutanoate. Reaction R00261. No gene is listed for this step.
(2) 4-Aminobutanoate <=> Succinate semialdehyde. 4-Aminobutanoate + Pyruvate <=> Succinate semialdehyde + L-Alanine (R10178, EC 2.6.1.96). Catalysed by 4-aminobutyrate---pyruvate transaminase: H3309_12335.
(3) Succinate semialdehyde => Succinate. Succinate semialdehyde + NAD+ + H2O <=> Succinate + NADH + H+ (R00713, EC 1.2.1.16). Catalysed by succinate-semialdehyde dehydrogenase / glutarate-semialdehyde dehydrogenase: H3309_00185. Alternatively: Succinate semialdehyde + NADP+ + H2O <=> Succinate + NADPH + H+ (R00714, EC 1.2.1.16, 1.2.1.79). Catalysed by succinate-semialdehyde dehydrogenase / glutarate-semialdehyde dehydrogenase: H3309_00185.

Reaction sequence 2 (genes listed for only part of it):
(1) Acetyl-CoA <=> Acetoacetyl-CoA. 2 Acetyl-CoA <=> CoA + Acetoacetyl-CoA (R00238, EC 2.3.1.9). Catalysed by acetyl-CoA C-acetyltransferase: H3309_00290, H3309_07335, H3309_08475, H3309_16270, H3309_16700.
(2) Acetoacetyl-CoA + Acetyl-CoA => (S)-3-Hydroxy-3-methylglutaryl-CoA. Reaction R01978. No gene is listed for this step.
(3) (S)-3-Hydroxy-3-methylglutaryl-CoA => Acetoacetate + Acetyl-CoA. (S)-3-Hydroxy-3-methylglutaryl-CoA <=> Acetyl-CoA + Acetoacetate (R01360, EC 4.1.3.4). Catalysed by hydroxymethylglutaryl-CoA lyase: H3309_07640, H3309_09655.
(4) Acetoacetate <=> (R)-3-Hydroxybutanoate. (R)-3-Hydroxybutanoate + NAD+ <=> Acetoacetate + NADH + H+ (R01361, EC 1.1.1.30). Catalysed by 3-hydroxybutyrate dehydrogenase: H3309_10295.
(5) From the product of step 3: Acetoacetate => Acetone. Reaction R01366. No gene is listed for this step.

Further reactions:
  Acetoacetate <=> Acetoacetyl-CoA. Succinyl-CoA + Acetoacetate <=> Succinate + Acetoacetyl-CoA (R00410, EC 2.8.3.5). Catalysed by 3-oxoacid CoA-transferase subunit A: H3309_09570; 3-oxoacid CoA-transferase subunit B: H3309_09580.
  Succinate <=> Fumarate. Quinone + Succinate <=> Hydroquinone + Fumarate (R02164, EC 1.3.5.1). Catalysed by succinate dehydrogenase flavoprotein subunit: H3309_10455; succinate dehydrogenase iron-sulfur subunit: H3309_10430; succinate dehydrogenase cytochrome b subunit: sdhC (H3309_10465); succinate dehydrogenase membrane anchor subunit: sdhD (H3309_10460).
  Pyruvate => (S)-2-Acetolactate. (S)-2-Acetolactate + CO2 <=> 2 Pyruvate (R00226, EC 2.2.1.6). Catalysed by acetolactate synthase I/II/III large subunit: H3309_00080, H3309_00335; acetolactate synthase I/III small subunit: ilvN (H3309_00070).
  Diacetyl => (S)-Acetoin. Diacetyl + NADH + H+ <=> (S)-Acetoin + NAD+ (R09078, EC 1.1.1.304). Catalysed by meso-butanediol dehydrogenase / (S,S)-butanediol dehydrogenase / diacetyl reductase: H3309_07115.
  (S)-Acetoin <=> (S,S)-Butane-2,3-diol. (S,S)-Butane-2,3-diol + NAD+ <=> (S)-Acetoin + NADH + H+ (R03707, EC 1.1.1.76). Catalysed by meso-butanediol dehydrogenase / (S,S)-butanediol dehydrogenase / diacetyl reductase: H3309_07115.
  Pyruvate => Acetyl-CoA. 2 Reduced ferredoxin + Acetyl-CoA + CO2 + 2 H+ <=> 2 Oxidized ferredoxin + Pyruvate + CoA (R01196, EC 1.2.7.11). Catalysed by 2-oxoglutarate/2-oxoacid ferredoxin oxidoreductase subunit alpha: H3309_03900; 2-oxoglutarate/2-oxoacid ferredoxin oxidoreductase subunit beta: H3309_03915.
  Crotonoyl-CoA <=> (S)-3-Hydroxybutanoyl-CoA. (S)-3-Hydroxybutanoyl-CoA <=> Crotonoyl-CoA + H2O (R03026, EC 4.2.1.17). Catalysed by enoyl-CoA hydratase: H3309_14785; 3-hydroxyacyl-CoA dehydrogenase / enoyl-CoA hydratase / 3-hydroxybutyryl-CoA epimerase: H3309_07340.
  (S)-3-Hydroxybutanoyl-CoA <=> Acetoacetyl-CoA. (S)-3-Hydroxybutanoyl-CoA + NAD+ <=> Acetoacetyl-CoA + NADH + H+ (R01975, EC 1.1.1.35). Catalysed by 3-hydroxyacyl-CoA dehydrogenase / enoyl-CoA hydratase / 3-hydroxybutyryl-CoA epimerase: H3309_07340; 3-hydroxyacyl-CoA dehydrogenase: H3309_00850.
  (S)-3-Hydroxybutanoyl-CoA <=> Acetoacetyl-CoA. (S)-3-Hydroxybutanoyl-CoA + NADP+ <=> Acetoacetyl-CoA + NADPH + H+ (R01976, EC 1.1.1.157). Catalysed by 3-hydroxybutyryl-CoA dehydrogenase: H3309_00295.
  (S)-3-Hydroxybutanoyl-CoA <=> (R)-3-Hydroxybutanoyl-CoA (R03276, EC 5.1.2.3). Catalysed by 3-hydroxyacyl-CoA dehydrogenase / enoyl-CoA hydratase / 3-hydroxybutyryl-CoA epimerase: H3309_07340.
  (R)-3-Hydroxybutanoyl-CoA <=> Acetoacetyl-CoA. (R)-3-Hydroxybutanoyl-CoA + NADP+ <=> Acetoacetyl-CoA + NADPH + H+ (R01977, EC 1.1.1.36). Catalysed by acetoacetyl-CoA reductase: phbB (H3309_14260).
  (R)-3-Hydroxybutanoyl-CoA <=> Poly-beta-hydroxybutyrate. n (R)-3-Hydroxybutanoyl-CoA <=> Poly-beta-hydroxybutyrate + n CoA (R04254, EC 2.3.1.304). Catalysed by poly[(R)-3-hydroxyalkanoate] polymerase subunit PhaC: phaC (H3309_01015), H3309_12595.
  Poly-beta-hydroxybutyrate <=> (R)-3-((R)-3-Hydroxybutanoyloxy)butanoate. Poly-beta-hydroxybutyrate + H2O <=> Poly[(R)-3-hydroxybutanoate]x + (R)-3-((R)-3-Hydroxybutanoyloxy)butanoate (R05118, EC 3.1.1.75). Catalysed by poly(3-hydroxybutyrate) depolymerase: H3309_10290.
  Maleic acid <=> Fumarate (R01087, EC 5.2.1.1). Catalysed by maleate isomerase: H3309_13220, H3309_13235.
  meso-2,3-Butanediol <=> (R)-Acetoin. meso-2,3-Butanediol + NAD+ <=> (R)-Acetoin + NADH + H+ (R10505, EC 1.1.1.-). Catalysed by meso-butanediol dehydrogenase / (S,S)-butanediol dehydrogenase / diacetyl reductase: H3309_07115.

Name of this pathway: Butanoate metabolism - Sandaracinobacteroides saxicola
KEGG pathway sand00650
Class: Metabolism > Carbohydrate metabolism
